MapMan bin: Lipid metabolism > sphingolipid biosynthesis > glycosylinositol phosphorylceramide (GIPC) biosynthesis
Species: Musa acuminata
Database: MapMan bin assignment (PLAZA 5.0)
Identifier: 5.4.14
Parent bin: Lipid metabolism > sphingolipid biosynthesis
Child terms with annotated genes: Lipid metabolism > sphingolipid biosynthesis > glycosylinositol phosphorylceramide (GIPC) biosynthesis > inositol phosphorylceramide synthase (IPCS) (4); Lipid metabolism > sphingolipid biosynthesis > glycosylinositol phosphorylceramide (GIPC) biosynthesis > inositol phosphorylceramide glucuronosyltransferase (IPUT1) (2); Lipid metabolism > sphingolipid biosynthesis > glycosylinositol phosphorylceramide (GIPC) biosynthesis > GIPC mannosyltransferase (GMT1) (2); Lipid metabolism > sphingolipid biosynthesis > glycosylinositol phosphorylceramide (GIPC) biosynthesis > GIPC N-acetylglucosamine transferase (GINT1) (4)

Lipid metabolism > sphingolipid biosynthesis > glycosylinositol phosphorylceramide (GIPC) biosynthesis > inositol phosphorylceramide synthase (IPCS) (4):
Ma03_g18700, Ma06_g16640, Ma06_g24250, Ma10_g13900

Lipid metabolism > sphingolipid biosynthesis > glycosylinositol phosphorylceramide (GIPC) biosynthesis > inositol phosphorylceramide glucuronosyltransferase (IPUT1) (2):
Ma05_g20920, Ma11_g21170

Lipid metabolism > sphingolipid biosynthesis > glycosylinositol phosphorylceramide (GIPC) biosynthesis > GIPC mannosyltransferase (GMT1) (2):
Ma07_g14770, Ma09_g24750

Lipid metabolism > sphingolipid biosynthesis > glycosylinositol phosphorylceramide (GIPC) biosynthesis > GIPC N-acetylglucosamine transferase (GINT1) (4):
Ma03_g16210, Ma08_g05440, Ma09_g10530, Ma10_g09850
